Propanoyl-CoA degradation in Dracunculus medinensis

Class: Metabolic intermediate metabolism. Proteins placed by automatic annotation (unreviewed entries).

Sub-pathway: succinyl-CoA from propanoyl-CoA
Step 1 of 3: propionyl-CoA carboxylase (EC 6.4.1.3). Genes: DME_LOCUS3228 (A0A0N4UNR3)
  propanoyl-CoA + hydrogencarbonate + ATP = (S)-methylmalonyl-CoA + ADP + phosphate + H(+) [RHEA:23720]
  butanoyl-CoA + hydrogencarbonate + ATP = (2S)-ethylmalonyl-CoA + ADP + phosphate + H(+) [RHEA:59520]
